PlantSEED subsystem: Core tetrapyrrole biosynthesis

Organism: Capsella rubella. PlantSEED functional roles with their genes and reactions; genes were assigned by protein similarity to curated Arabidopsis enzymes.

Porphobilinogen synthase (EC 4.2.1.24)
  genes: Carubv10020474m, Carubv10011660m
  2 5-Aminolevulinate => 2 H2O + H+ + Porphobilinogen
Porphobilinogen deaminase (EC 2.5.1.61)
  genes: Carubv10001168m
  H2O + 4 Porphobilinogen => 4 NH3 + Hydroxymethylbilane
Uroporphyrinogen-III synthase (EC 4.2.1.75)
  genes: Carubv10014293m, Carubv10023687m
  Hydroxymethylbilane <=> H2O + UroporphyrinogenIII
Glutamate-1-semialdehyde aminotransferase (EC 5.4.3.8)
  genes: Carubv10017165m, Carubv10026335m
  5-Aminolevulinate <=> L-Glutamate1-semialdehyde
Glutamyl-tRNA reductase (EC 1.2.1.70)
  genes: Carubv10022992m, Carubv10008813m, Carubv10020103m
  NADP + L-Glutamate1-semialdehyde + GLT-tRNAs <=> NADPH + 2 H+ + Charged-GLT-tRNAs
Glutamyl-tRNA synthetase (EC 6.1.1.17)
  genes: Carubv10000328m, Carubv10003812m
  ATP + L-Glutamate + GLT-tRNAs <=> PPi + AMP + H+ + Charged-GLT-tRNAs

Class: Cofactors

MetaCyc pathways covered: tetrapyrrole biosynthesis I (from glutamate)